Role of LAT2/NTAL/LAB on calcium mobilization

Organism: Danio rerio
Source: Reactome R-DRE-2730905

Inferred computationally, by protein orthology, from the curated human pathway; names of forms and residue numbers follow that pathway's proteins.

References, PMID: 17420272, 17993265, 15477350, 17911602, 15477348, 20643813

Parent pathway: Fc epsilon receptor (FCERI) signaling

Steps:

Step 1. Translocation of PDK1 to Plasma membrane
PIP3, PI(3,4)P2 [plasma membrane] + PDPK1 (pdpk1b) [cytosol] → PDK1:PIP2,PIP3 [plasma membrane]
Where:
  PIP3, PI(3,4)P2 = any of PIP3, PI(3,4)P2
  PIP3 = 1-phosphatidyl-1D-myo-inositol 3,4,5-trisphosphate(7-)
  PI(3,4)P2 = 1-phosphatidyl-1D-myo-inositol 3,4-bisphosphate
  PDK1:PIP2,PIP3 = complex of PIP3, PI(3,4)P2, PDPK1 (pdpk1b)
References, PMID: 10698680
Follows, from another pathway: CD28 bound PI3K phosphorylates PIP2 to PIP3 (in CD28 dependent PI3K/Akt signaling)

Members (1): pdpk1b